A KEGG organism pathway
Organism: Medicago truncatula (barrel medic) (Eukaryotes > Plants > Eudicots > Pea family)
The steps and any description are KEGG's general ones. This genome's genes are matched to them by orthology.

Reaction sequence 1
1. D-Fructose 6-phosphate => D-Glucosamine 6-phosphate. L-Glutamine + D-Fructose 6-phosphate <=> L-Glutamate + D-Glucosamine 6-phosphate (R00768, EC 2.6.1.16). Catalysed by glutamine---fructose-6-phosphate transaminase (isomerizing): 11442547.
2. D-Glucosamine 6-phosphate => N-Acetyl-D-glucosamine 6-phosphate. Acetyl-CoA + D-Glucosamine 6-phosphate <=> CoA + N-Acetyl-D-glucosamine 6-phosphate (R02058, EC 2.3.1.4). Catalysed by glucosamine-phosphate N-acetyltransferase: 11434768.
3. N-Acetyl-D-glucosamine 6-phosphate <=> N-Acetyl-alpha-D-glucosamine 1-phosphate (R08193, EC 5.4.2.3). Catalysed by phosphoacetylglucosamine mutase: 11429004.
4. N-Acetyl-alpha-D-glucosamine 1-phosphate => UDP-N-acetyl-alpha-D-glucosamine. UTP + N-Acetyl-alpha-D-glucosamine 1-phosphate <=> Diphosphate + UDP-N-acetyl-alpha-D-glucosamine (R00416, EC 2.7.7.23). Catalysed by UDP-N-acetylglucosamine/UDP-N-acetylgalactosamine diphosphorylase: 25493414.

Reaction sequence 2
1. alpha-D-Glucose => alpha-D-Glucose 6-phosphate. ATP + alpha-D-Glucose <=> ADP + alpha-D-Glucose 6-phosphate (R01786, EC 2.7.1.1). Catalysed by hexokinase: 11408101, 11421234, 11421510, 11426910, 25496982.
2. alpha-D-Glucose 6-phosphate <=> D-Glucose 1-phosphate. D-Glucose 1-phosphate <=> alpha-D-Glucose 6-phosphate (R00959, EC 5.4.2.2). Catalysed by phosphoglucomutase: 11413693, 11414670.
3. D-Glucose 1-phosphate <=> UDP-glucose. UTP + D-Glucose 1-phosphate <=> Diphosphate + UDP-glucose (R00289, EC 2.7.7.64, 2.7.7.9). Catalysed by UTP--glucose-1-phosphate uridylyltransferase: 11405188, 11414320, 11442099; UDP-sugar pyrophosphorylase: 25489712.

Reaction sequence 3
1. UDP-glucose => UDP-glucuronate. UDP-glucose + H2O + 2 NAD+ <=> UDP-glucuronate + 2 NADH + 2 H+ (R00286, EC 1.1.1.22). Catalysed by UDPglucose 6-dehydrogenase: 11415271, 11416106, 11440905, 25493872.
2. UDP-glucuronate => UDP-D-xylose. UDP-glucuronate <=> UDP-D-xylose + CO2 (R01384, EC 4.1.1.35). Catalysed by UDP-glucuronate decarboxylase: 11410210, 11413173, 11417070, 11420132, 25484089; UDP-apiose/xylose synthase: 11443450, 25485417, 25492333.
3. UDP-D-xylose <=> UDP-L-arabinose. UDP-L-arabinose <=> UDP-D-xylose (R01473, EC 5.1.3.5). Catalysed by UDP-arabinose 4-epimerase: 11432151, 25486356.

Reaction sequence 4
1. D-Mannose => D-Mannose 6-phosphate. ATP + D-Mannose <=> ADP + D-Mannose 6-phosphate (R01326, EC 2.7.1.1). Catalysed by hexokinase: 11408101, 11421234, 11421510, 11426910, 25496982.
2. D-Mannose 6-phosphate <=> D-Mannose 1-phosphate (R01818, EC 5.4.2.8). Catalysed by phosphomannomutase: 11436930.
3. D-Mannose 1-phosphate <=> GDP-mannose. GTP + D-Mannose 1-phosphate <=> Diphosphate + GDP-mannose (R00885, EC 2.7.7.13). Catalysed by mannose-1-phosphate guanylyltransferase: 11405162, 11434430, 25489573.

Reaction sequence 5
1. L-Arabinose => beta-L-Arabinose 1-phosphate. ATP + L-Arabinose <=> ADP + beta-L-Arabinose 1-phosphate (R01754, EC 2.7.1.46). Catalysed by L-arabinokinase: 11425676.
2. beta-L-Arabinose 1-phosphate <=> UDP-L-arabinose. UTP + beta-L-Arabinose 1-phosphate <=> Diphosphate + UDP-L-arabinose (R03077, EC 2.7.7.64). Catalysed by UDP-sugar pyrophosphorylase: 25489712.

Reaction sequence 6
1. myo-Inositol => D-Glucuronate. myo-Inositol + Oxygen <=> D-Glucuronate + H2O (R01184, EC 1.13.99.1). Catalysed by inositol oxygenase: 11413679, 25500368.
2. D-Glucuronate => D-Glucuronate 1-phosphate. ATP + D-Glucuronate <=> ADP + D-Glucuronate 1-phosphate (R01476, EC 2.7.1.43). Catalysed by glucuronokinase: 25495112.
3. D-Glucuronate 1-phosphate <=> UDP-glucuronate. UTP + D-Glucuronate 1-phosphate <=> Diphosphate + UDP-glucuronate (R01381, EC 2.7.7.64). Catalysed by UDP-sugar pyrophosphorylase: 25489712.

Reaction sequence 7
1. L-Fucose => L-Fucose 1-phosphate. ATP + L-Fucose <=> ADP + L-Fucose 1-phosphate (R03161, EC 2.7.1.52). Catalysed by fucokinase / fucose-1-phosphate guanylyltransferase: 11435147.
2. L-Fucose 1-phosphate <=> GDP-L-fucose. GTP + L-Fucose 1-phosphate <=> Diphosphate + GDP-L-fucose (R01951, EC 2.7.7.30). Catalysed by fucokinase / fucose-1-phosphate guanylyltransferase: 11435147.

Further reactions
* N-Acetyl-alpha-D-galactosamine 1-phosphate <=> UDP-N-acetyl-D-galactosamine. UTP + N-Acetyl-alpha-D-galactosamine 1-phosphate <=> Diphosphate + UDP-N-acetyl-D-galactosamine (R10183, EC 2.7.7.83). Catalysed by UDP-N-acetylglucosamine/UDP-N-acetylgalactosamine diphosphorylase: 25493414.
* D-Fructose 6-phosphate <=> D-Mannose 6-phosphate. D-Mannose 6-phosphate <=> D-Fructose 6-phosphate (R00772, EC 5.3.1.8). Catalysed by mannose-6-phosphate isomerase: 25497434.
* alpha-D-Galactose 1-phosphate <=> UDP-alpha-D-galactose. UDP-glucose + alpha-D-Galactose 1-phosphate <=> D-Glucose 1-phosphate + UDP-alpha-D-galactose (R00955, EC 2.7.7.12). Catalysed by UDPglucose--hexose-1-phosphate uridylyltransferase: 11414501, 11427700.
* UDP-glucuronate <=> UDP-D-galacturonate (R01385, EC 5.1.3.6). Catalysed by UDP-glucuronate 4-epimerase: 11421272, 11433233, 11443118, 25480941, 25493624, 25494274.
* UDP-glucose <=> UDP-alpha-D-galactose (R00291, EC 5.1.3.2). Catalysed by UDP-glucose 4-epimerase: 11427482, 11439983, 25494359, 25502020, 25502196.
* Chitin => N-Acetyl-D-glucosamine. Chitin + H2O <=> N-Acetyl-D-glucosamine + Chitin (R01206, EC 3.2.1.14). Catalysed by chitinase: 11405300, 11417390, 11418954, 11424151, 11424867, 11428131, 11428132, 11431429, 11434665, 11435251, 120578420, 25479776, 25481955, 25486441, 25486443, 25486445, 25486449, 25486452, 25486454, 25487916, 25490140, 25490142, 25493983, 25493984, 25502711; basic endochitinase B: 11414323, 11437617, 11440541, 25501594.
* D-Glucosamine => D-Glucosamine 6-phosphate. ATP + D-Glucosamine <=> ADP + D-Glucosamine 6-phosphate (R01961, EC 2.7.1.1). Catalysed by hexokinase: 11408101, 11421234, 11421510, 11426910, 25496982.
* Chitin => Chitobiose. Chitin + H2O <=> Chitobiose + Chitin (R02334, EC 3.2.1.14). Catalysed by chitinase: 11405300, 11417390, 11418954, 11424151, 11424867, 11428131, 11428132, 11431429, 11434665, 11435251, 120578420, 25479776, 25481955, 25486441, 25486443, 25486445, 25486449, 25486452, 25486454, 25487916, 25490140, 25490142, 25493983, 25493984, 25502711; basic endochitinase B: 11414323, 11437617, 11440541, 25501594.
* Chitobiose => N-Acetyl-D-glucosamine. Chitobiose + H2O <=> 2 N-Acetyl-D-glucosamine (R00022, EC 3.2.1.52). Catalysed by hexosaminidase: 11444497, 25485726, 25497697.
* alpha-D-Glucose 6-phosphate <=> beta-D-Fructose 6-phosphate (R02740, EC 5.3.1.9). Catalysed by glucose-6-phosphate isomerase: 11426025, 11434432.
* alpha-D-Glucose 6-phosphate <=> D-Fructose 6-phosphate (R13199, EC 5.3.1.9). Catalysed by glucose-6-phosphate isomerase: 11426025, 11434432.
* D-Glucose 1-phosphate <=> ADP-glucose. ATP + D-Glucose 1-phosphate <=> Diphosphate + ADP-glucose (R00948, EC 2.7.7.27). Catalysed by glucose-1-phosphate adenylyltransferase: 11417144, 11418220, 11418715, 11430038, 11436552, 11443131, 120577897, 25490207.
* UDP-glucose => UDP-6-sulfoquinovose. UDP-glucose + Sulfite <=> UDP-6-sulfoquinovose + H2O (R05775, EC 3.13.1.1). Catalysed by UDP-sulfoquinovose synthase: 11416129.
* UDP-glucuronate => UDP-apiose. UDP-glucuronate <=> UDP-apiose + CO2 (R01386). Catalysed by UDP-apiose/xylose synthase: 11443450, 25485417, 25492333.
* UDP-D-xylose => 1,4-beta-D-Xylan. UDP-D-xylose + 1,4-beta-D-Xylan <=> UDP + 1,4-beta-D-Xylan (R03928, EC 2.4.2.24). Catalysed by 1,4-beta-D-xylan synthase: 11421507.
* 1,4-beta-D-Xylan => D-Xylose. D-Xylose + 1,4-beta-D-Xylan <=> 1,4-beta-D-Xylan + H2O (R01433, EC 3.2.1.37). Catalysed by xylan 1,4-beta-xylosidase: 11416223, 11424908, 25493289.
* UDP-L-arabinose <=> UDP-L-arabinofuranose (R09009, EC 5.4.99.30). Catalysed by reversibly glycosylated polypeptide / UDP-arabinopyranose mutase: 11415811, 11433134, 25488435, 25495425, 25497598.
* Arabinan => L-Arabinose. Arabinan + H2O <=> Arabinan + L-Arabinose (R01762, EC 3.2.1.55). Catalysed by alpha-L-arabinofuranosidase: 11413291, 11418098, 11426986, 11433786, 11438482, 120576851, 120576852, 25480555, 25495788, 25495793.
* GDP-mannose <=> GDP-L-galactose (R00889, EC 5.1.3.18). Catalysed by GDP-D-mannose 3', 5'-epimerase: 11429807, 25484645.
* GDP-mannose <=> GDP-L-gulose (R07672, EC 5.1.3.18). Catalysed by GDP-D-mannose 3', 5'-epimerase: 11429807, 25484645.
* alpha-D-Galactose 1-phosphate <=> UDP-alpha-D-galactose. UTP + alpha-D-Galactose 1-phosphate <=> Diphosphate + UDP-alpha-D-galactose (R00502, EC 2.7.7.64). Catalysed by UDP-sugar pyrophosphorylase: 25489712.
* 1-Phospho-alpha-D-galacturonate => D-Galacturonate. ATP + D-Galacturonate <=> ADP + 1-Phospho-alpha-D-galacturonate (R01980, EC 2.7.1.44). Catalysed by galacturonokinase: 11442178.
* UDP-D-galacturonate => Pectin. n UDP-D-galacturonate <=> n UDP + Pectin (R05191, EC 2.4.1.43). Catalysed by alpha-1,4-galacturonosyltransferase: 11410773, 11432596, 11436628, 11441289, 11442107, 25484343, 25488415, 25493910, 25495494, 25498407, 25499203, 25500997.
* GDP-L-fucose <=> GDP-4-dehydro-6-deoxy-D-mannose. GDP-L-fucose + NADP+ <=> GDP-4-dehydro-6-deoxy-D-mannose + NADPH + H+ (R05692, EC 1.1.1.271). Catalysed by GDP-L-fucose synthase: 11442032.
* D-Fructose => D-Fructose 6-phosphate. ATP + D-Fructose <=> ADP + D-Fructose 6-phosphate (R00760, EC 2.7.1.1, 2.7.1.4). Catalysed by hexokinase: 11408101, 11421234, 11421510, 11426910, 25496982; fructokinase: 11415100, 11415131, 11431875, 11432101, 11436464, 11442434, 25483743, 25484497, 25492671.
* alpha-D-Xylose 1-phosphate <=> UDP-D-xylose. UTP + alpha-D-Xylose 1-phosphate <=> Diphosphate + UDP-D-xylose (R01471, EC 2.7.7.64). Catalysed by UDP-sugar pyrophosphorylase: 25489712.
* N-Acetyl-D-galactosamine => N-Acetyl-alpha-D-galactosamine 1-phosphate. N-Acetyl-D-galactosamine + ATP <=> N-Acetyl-alpha-D-galactosamine 1-phosphate + ADP (R08967, EC 2.7.1.157). Catalysed by N-acetylgalactosamine kinase: 11418335.

Other genes on the map
* 11409778: NADH--cytochrome b5 reductase 1 [K00326; EC 1.6.2.2]
* 11427550: NADH--cytochrome b5 reductase 1 [K00326; EC 1.6.2.2]
* 11435919: NADH--cytochrome b5 reductase 1 [K00326; EC 1.6.2.2]
* 11437730: NADH-cytochrome b5 reductase-like protein [K00326; EC 1.6.2.2]
* 11434660: trifunctional UDP-glucose 4,6-dehydratase/UDP-4-keto-6-deoxy-D-glucose 3,5-epimerase/UDP-4-keto-L-rhamnose-reductase RHM1 [K12450; EC 4.2.1.76]
* 25479851: trifunctional UDP-glucose 4,6-dehydratase/UDP-4-keto-6-deoxy-D-glucose 3,5-epimerase/UDP-4-keto-L-rhamnose-reductase RHM1 [K12450; EC 4.2.1.76]
* 25487192: trifunctional UDP-glucose 4,6-dehydratase/UDP-4-keto-6-deoxy-D-glucose 3,5-epimerase/UDP-4-keto-L-rhamnose-reductase RHM1 [K12450; EC 4.2.1.76]
* 25493641: bifunctional dTDP-4-dehydrorhamnose 3,5-epimerase/dTDP-4-dehydrorhamnose reductase [K12451; EC 5.1.3.-, 1.1.1.-]
* 11424815: GDP-mannose 4,6 dehydratase 1 [K01711; EC 4.2.1.47]
* 11429397: GDP-mannose 4,6 dehydratase 1 [K01711; EC 4.2.1.47]

Compounds on the reference map, across all species
UDP-glucose; D-Glucose; UDP-N-acetyl-alpha-D-glucosamine; UDP-alpha-D-galactose; D-Fructose 6-phosphate; D-Fructose; GDP-mannose; D-Glucose 1-phosphate; CMP-N-acetylneuraminate; N-Acetyl-D-glucosamine; D-Mannose; UDP-glucuronate; D-Xylose; UDP-D-xylose; D-Glucuronate; UDP-N-acetyl-D-galactosamine; D-Arabinose; L-Arabinose; alpha-D-Glucose; N-Acetylneuraminate; D-Mannose 6-phosphate; GDP-L-fucose; D-Glucosamine; D-Galacturonate; D-Glucosamine 6-phosphate; N-Acetyl-D-glucosamine 6-phosphate; GDP-glucose; alpha-D-Galactose 1-phosphate; Chitin; ADP-glucose; CDP-glucose; UDP-D-galacturonate; D-Mannose 1-phosphate; N-Acetyl-D-mannosamine; alpha-D-Glucose 6-phosphate; Pectin; Chitosan; UDP-L-arabinose; GDP-D-mannuronate; alpha-D-Galactose; Ferricytochrome b5; Ferrocytochrome b5; L-Fucose; UDP-N-acetylmuramate; N-Acetyl-D-galactosamine; UDP-N-acetyl-D-mannosamine; CDP-4-dehydro-6-deoxy-D-glucose; GDP-4-dehydro-6-deoxy-D-mannose; UDP-apiose; Chitobiose; CDP-abequose; UDP-L-rhamnose; GDP-L-galactose; 1,4-beta-D-Xylan; Arabinan; N-Acetylmuramate; GDP-6-deoxy-D-talose; L-Fucose 1-phosphate; GDP-6-deoxy-D-mannose; N-Glycoloyl-neuraminate; CDP-3,6-dideoxy-D-glucose; CDP-3,6-dideoxy-D-mannose; CMP-N-glycoloylneuraminate; UDP-alpha-D-galactofuranose; beta-L-Arabinose 1-phosphate; 1-Phospho-alpha-D-galacturonate; UDP-4-dehydro-6-deoxy-D-glucose; N-Acetyl-D-mannosamine 6-phosphate; CDP-4-dehydro-3,6-dideoxy-D-glucose; N-Acetyl-alpha-D-glucosamine 1-phosphate; UDP-N-acetyl-2-amino-2-deoxy-D-glucuronate; UDP-2-acetamido-4-dehydro-2,6-dideoxyglucose; UDP-2-acetamido-4-amino-2,4,6-trideoxy-alpha-D-glucose; UDP-N-acetyl-3-(1-carboxyvinyl)-D-glucosamine; D-Glucuronate 1-phosphate; D-Glucosaminide; alpha-D-Glucosamine 1-phosphate; UDP-N-acetyl-D-mannosaminouronate; N-Acetylneuraminate 9-phosphate; D-Galactosamine 6-phosphate; UDP-6-sulfoquinovose; UDP-N-acetyl-D-galactosaminuronic acid; GDP-L-gulose; UDP-L-Ara4N; UDP-L-Ara4FN; UDP-L-Ara4O; Undecaprenyl phosphate alpha-L-Ara4FN; Undecaprenyl phosphate alpha-L-Ara4N; alpha-D-Arabinopyranose 1-phosphate; N-Acetylmuramic acid 6-phosphate; GDP-D-arabinopyranose; CDP-4-dehydro-3,6-dideoxy-D-glucose epimer; CDP-ascarylose; UDP-4-keto-rhamnose; N-Acetyl-alpha-D-galactosamine 1-phosphate; UDP-L-arabinofuranose; UDP-2,3-diacetamido-2,3-dideoxy-alpha-D-glucuronate; UDP-2,3-diacetamido-2,3-dideoxy-alpha-D-mannuronate; 1,6-Anhydro-N-acetyl-beta-muramate; UDP-2-acetamido-2,6-dideoxy-beta-L-arabino-hexos-4-ulose; UDP-4-amino-4,6-dideoxy-N-acetyl-beta-L-altrosamine; UDP-2,4-bis(acetamido)-2,4,6-trideoxy-beta-L-altropyranose; 2,4-Bis(acetamido)-2,4,6-trideoxy-beta-L-altropyranose; Pseudaminic acid; CMP-pseudaminic acid; UDP-N,N'-diacetylbacillosamine; UDP-2-acetamido-3-amino-2,3-dideoxy-alpha-D-glucuronate; UDP-2-acetamido-2-deoxy-alpha-D-ribo-hex-3-uluronate; N,N'-Diacetyllegionaminate; CMP-N,N'-diacetyllegionaminate; 2,4-Diacetamido-2,4,6-trideoxy-D-mannopyranose; GDP-4-amino-4,6-dideoxy-alpha-D-mannose; GDP-4-acetamido-4,6-dideoxy-alpha-D-mannose; 3-Deoxy-D-glycero-D-galacto-non-2-ulopyranosonate; N-Acetylmuramic acid alpha-1-phosphate; 3-Deoxy-D-glycero-D-galacto-non-2-ulopyranosonate 9-phosphate; CMP-3-deoxy-D-glycero-D-galacto-non-2-ulopyranosonate; alpha-D-Galactosamine 1-phosphate

This pathway is Amino sugar and nucleotide sugar metabolism - Medicago truncatula (barrel medic).
KEGG pathway mtr00520
Class: Metabolism > Carbohydrate metabolism

Modules complete in this genome
* UDP-Glc biosynthesis, Glc => UDP-Glc (M00549)
* UDP-GlcNAc biosynthesis, eukaryotes, Fru-6P => UDP-GlcNAc (M00892)
* UDP-L-Ara biosynthesis, L-Ala => UDP-L-Ala (M00998)
* UDP-Xyl/L-Ara biosynthesis, UDP-Glc => UDP-Xyl => UDP-L-Ala (M00997)
* UDP-GlcA/GalA biosynthesis, UDP-Glc => UDP-GlcA => UDP-GalA (M00999)
* UDP-GlcA biosynthesis, myo-inositol => GlcA => UDP-GlcA (M00994)
* UDP-GlcNAc biosynthesis, GlcNAc => UDP-GlcNAc (M01003)
* GDP-Man biosynthesis, Man => GDP-Man (M01015)
* GDP-L-Fuc biosynthesis, L-Fuc => GDP-L-Fuc (M01001)
* GDP-Man biosynthesis, Fru-6P => GDP-Man (M01000)

Related pathways
* Glycolysis / Gluconeogenesis; Pentose and glucuronate interconversions; Fructose and mannose metabolism; Galactose metabolism; Ascorbate and aldarate metabolism; Starch and sucrose metabolism; N-Glycan biosynthesis
